KBase model GCF_000015145.1, a genome-scale metabolic model of Hyperthermus butylicus DSM 5456: subsystems with one or two reactions
The model file names no subsystems; reactions are grouped by the subsystem or pathway that their identifiers have in BiGG, VMH, KEGG or MetaCyc, so a group may be only a fragment of its pathway.

Starch and sucrose metabolism
- H2O + Maltose ⇌ 2 D-Glucose in the cytosol. maltose glucohydrolase (EC 3.2.1.20), encoded by HBUT_RS01175.
- D-Glucose + D-glucose-6-phosphate → H2O + Trehalose 6-phosphate in the cytosol. alpha,alpha-Trehalose-6-phosphate phosphoglucohydrolase (EC 3.2.1.122, 3.2.1.93), no gene assigned.

(aminomethyl)phosphonate degradation
- H2O + PPi → 2 Phosphate + H+ in the cytosol. diphosphate phosphohydrolase (EC 3.6.1.1), encoded by ppa.

Cysteine Metabolism
- H2S2O3 + O-Acetyl-L-serine + trdrd → Acetate + H+ + Sulfite + L-Cysteine + trdox in the cytosol. O3-acetyl-L-serine:thiosulfate 2-amino-2-carboxyethyltransferase (reducing, L-cysteine-forming) (EC 2.5.1.47, 2.5.1.49), encoded by HBUT_RS00585 and HBUT_RS08295.

Transport, Vacuolar
- H2O [cytosol] → H2O [extracellular space]. H2Ot5, no gene assigned.

Purine and Pyrimidine Biosynthesis
- S-Dihydroorotate + Menaquinone 8 → Orotate + Menaquinol 8 in the cytosol. dihydroorotic acid (menaquinone-8) (EC 1.3.3.1), encoded by HBUT_RS00560 and pyrD.

catechol degradation to beta-ketoadipate
- Muconolactone ⇌ H+ + cis,cis-Muconate in the cytosol. 2,5-Dihydro-5-oxofuran-2-acetate lyase (decyclizing) (EC 5.5.1.1), encoded by HBUT_RS08870.

Peptidoglycan Metabolism
- ATP + NH3 + Undecaprenyl-diphospho-N-acetylmuramoyl-(N-acetylglucosamine)-L-alanyl-D-glutamyl-L-lysyl-D-alanyl-D-alanine → ADP + Phosphate + H+ + Undecaprenyl-diphospho-N-acetylmuramoyl-(N-acetylglucosamine)-L-alanyl-D-glutaminyl-L-lysyl-D-alanyl-D-alanine in the cytosol. Undecaprenyl-diphospho-N-acetylmuramoyl-(N-acetylglucosamine)- (EC 6.3.1.2), encoded by glnA.

Synthesis and degradation of ketone bodies
- H2O + Acetyl-CoA + Acetoacetyl-CoA → CoA + H+ + HMG-CoA in the cytosol. acetyl-CoA:acetoacetyl-CoA C-acetyltransferase (thioester-hydrolysing, carboxymethyl-forming) (EC 2.3.3.10, 4.1.3.5), encoded by HBUT_RS07995.

Lipoic acid metabolism
- ATP + Lipoate ⇌ PPi + Lipoyl-AMP in the cytosol. ATP:lipoate adenylyltransferase (EC 2.7.7.63), encoded by HBUT_RS04200.

superpathway of chorismate metabolism
- H2O + GTP → Formate + H+ + 7,8-Dihydroneopterin 3'-triphosphate in the cytosol. GTP 7,8-8,9-dihydrolase (EC 3.5.4.16), encoded by folE.
- 1-4-Dihydroxy-2-naphthoate + Farnesylfarnesylgeraniol → CO2 + PPi + 2-Demethylmenaquinol 8 in the cytosol. 1,4-dihydroxy-2-naphthoate octaprenyltransferase (EC 2.5.1.74), no gene assigned.

Lysine degradation
- 2-Oxo-6-aminocaproate → H2O + H+ + delta1-Piperideine-2-carboxylate in the cytosol. 6-Amino-2-oxohexanoate cyclation, no gene assigned.
- L-Lysine ⇌ L-beta-Lysine in the cytosol. L-Lysine 2,3-aminomutase (EC 5.4.3.2), encoded by HBUT_RS07570.

Galactose metabolism
- UDP-glucose ⇌ UDP-galactose in the cytosol. UDPglucose 4-epimerase (EC 5.1.3.2), encoded by HBUT_RS09035 and HBUT_RS09030.

Citric Acid Cycle
- Fumarate + Menaquinol 8 ⇌ Succinate + Menaquinone 8 in the cytosol. fumarate reductase (EC 1.3.99.1), encoded by HBUT_RS00795 or (HBUT_RS00805 and sdhC) or (HBUT_RS00810 and HBUT_RS00795).
- Fumarate + 2-Demethylmenaquinol 8 ⇌ Succinate + 2-Demethylmenaquinone 8 in the cytosol. fumarate reductase (EC 1.3.99.1), encoded by HBUT_RS00795 or (sdhC and HBUT_RS00805) or (HBUT_RS00810 and HBUT_RS00795).

Oxidoreduction of electron transfer metabolites
- NADH [cytosol] + 4.5 H+ [cytosol] + Ubiquinone-8 [cytosol] ⇌ NAD [cytosol] + 3.5 H+ [extracellular space] + Ubiquinol-8 [cytosol]. NADH dehydrogenase (ubiquinone-8 & 3.5 protons) (EC 1.6.5.3), encoded by HBUT_RS04205 or (HBUT_RS08790 and HBUT_RS00975 and HBUT_RS00950 and HBUT_RS00935 and HBUT_RS00965 and HBUT_RS00955 and HBUT_RS00960 and ndhC and HBUT_RS00985 and HBUT_RS00945 and HBUT_RS00980).

Glutathione metabolism
- H2O + Cys-Gly ⇌ Glycine + L-Cysteine in the cytosol. L-cysteinylglycine dipeptidase (EC 3.4.11.1, 3.4.11.2, 3.4.11.23), encoded by map or HBUT_RS02575 or HBUT_RS02345 or HBUT_RS02080 or HBUT_RS02080.
- L-Glutamate + Cys-Gly → H2O + GSH in the cytosol. glutathione gamma-glutamylaminopeptidase (EC 2.3.2.2, 3.4.19.13), no gene assigned.

adenosylcobalamin biosynthesis II (aerobic)
- S-Adenosyl-L-methionine + UroporphyrinogenIII ⇌ S-Adenosyl-homocysteine + H+ + Precorrin 1 in the cytosol. S-adenosyl-L-methionine:uroporphyrinogen-III C-methyltransferase (EC 2.1.1.107), encoded by cobA.
- S-Adenosyl-L-methionine + Precorrin 1 ⇌ S-Adenosyl-homocysteine + Precorrin 2 in the cytosol. S-adenosyl-L-methionine:precorrin-1 C-methyltransferase (EC 2.1.1.107), encoded by cobA.

aerobic respiration I (cytochrome c)
- NADH + H+ + Ubiquinone-8 → NAD + Ubiquinol-8 in the cytosol. dihydronicotinamide adenine dinucleotide-coenzyme Q reductase (EC 1.6.5.2, 1.6.5.3, 1.6.5.9), encoded by HBUT_RS01670 and HBUT_RS05305.
- Succinate + Ubiquinone-8 ⇌ Fumarate + Ubiquinol-8 in the cytosol. fumarate reductase complex (i.e. FRD, involved in anaerobic respiration, repressed in aerobic respiration) (EC 1.3.5.1, 1.3.99.1), encoded by HBUT_RS00795 or (HBUT_RS00805 and sdhC) or (HBUT_RS00810 and HBUT_RS00795).

Vitamin B6 metabolism
- H2O + 4-(Phosphonooxy)-threonine → Phosphate + 4-Hydroxy-L-threonine in the cytosol. O-Phospho-4-hydroxy-L-threonine phospho-lyase (adding water) (EC 4.2.3.1), encoded by HBUT_RS05400 and HBUT_RS04040.
- L-Glutamine + Glyceraldehyde3-phosphate + D-Ribulose5-phosphate → 3 H2O + Phosphate + Pyridoxal phosphate + L-Glutamate + H+ in the cytosol. Pyridoxal 5-phosphate synthase, encoded by pdxT or pdxS.

Pyruvate metabolism
- H2O + Acetylphosphate → Phosphate + Acetate + H+ in the cytosol. Acetyl phosphate phosphohydrolase (EC 3.6.1.7), encoded by HBUT_RS07740.
- NADP + L-Malate → NADPH + CO2 + Pyruvate in the cytosol. (S)-Malate:NADP+ oxidoreductase(oxaloacetate-decarboxylating) (EC 1.1.1.40), encoded by HBUT_RS00790.

Propanoate metabolism
- ATP + CoA + Propionate ⇌ ADP + Phosphate + Propionyl-CoA in the cytosol. Propanoate:CoA ligase (ADP-forming) (EC 6.2.1.13), encoded by HBUT_RS00785 and HBUT_RS05200 and HBUT_RS06990 and HBUT_RS06985.

enterobacterial common antigen biosynthesis
- UDP-N-acetylglucosamine + Undecaprenylphosphate ⇌ UMP + Undecaprenyl diphospho N-acetyl-glucosamine in the cytosol. UDP-N-acetyl-D-glucosamine:undecaprenyl-phosphate N-acetyl-D-glucosamine phosphotransferase (EC 2.7.8.33), encoded by HBUT_RS07485.

Methionine and cysteine metabolism
- Succinate + H+ + Cystathionine ⇌ L-Cysteine + O-Succinyl-L-homoserine in the cytosol. O-Succinyl-L-homoserine succinate-lyase (adding cysteine) (EC 2.5.1.48), encoded by HBUT_RS04290.

Central Metabolism
- CO2 + H+ + Succinyl-CoA + Reducedferredoxin ⇌ CoA + 2-Oxoglutarate + Oxidizedferredoxin in the cytosol. 2-oxoglutarate synthase (rev) (EC 1.2.7.3), encoded by HBUT_RS05140.

Carbon fixation pathways in prokaryotes
- Fumarate + FADH2 → FAD + Succinate + H+ in the cytosol. Succinate:(acceptor) oxidoreductase (EC 1.3.99.1), encoded by sdhC or HBUT_RS00805 or (HBUT_RS00810 and HBUT_RS00795).

Channel-type facilitator
- H+ [extracellular space] + K+ [cytosol] ⇌ H+ [cytosol] + K+ [extracellular space]. potassium transport out via proton antiport (EC 2.A.37.-.-), encoded by HBUT_RS02675 or HBUT_RS04790.

superpathway of histidine, purine, and pyrimidine biosynthesis
- S-Dihydroorotate + Ubiquinone-8 → Orotate + Ubiquinol-8 in the cytosol. (S)-dihydroorotate:quinone oxidoreductase (EC 1.3.3.1, 1.3.5.2), encoded by HBUT_RS00560 and pyrD.

Fructose and mannose metabolism
- D-mannose-6-phosphate ⇌ D-Mannose1-phosphate in the cytosol. D-Mannose 6-phosphate 1,6-phosphomutase (EC 5.4.2.8), encoded by glmM.

Phenylalanine metabolism
- 2-Oxoglutarate + L-Phenylalanine ⇌ L-Glutamate + Phenylpyruvate in the cytosol. L-Phenylalanine:2-oxoglutarate aminotransferase (EC 2.6.1.1, 2.6.1.5, 2.6.1.57), encoded by hisC or HBUT_RS02165.

Chloroalkane and chloroalkene degradation
- H2O + NAD + Formaldehyde → NADH + Formate + 2 H+ in the cytosol. Formaldehyde:NAD+ oxidoreductase (EC 1.2.1.46), no gene assigned.

Biosynthesis of unsaturated fatty acids
- H2O + strcoa → CoA + H+ + ocdca in the cytosol. Stearoyl-CoA hydrolase (EC 3.1.2.2), no gene assigned.

Valine, leucine, and isoleucine metabolism
- NADH + H+ + Dimethylacryloyl-CoA → NAD + Isovaleryl-CoA in the cytosol. acyl-CoA dehydrogenase (isovaleryl-CoA) (EC 1.3.99.10), no gene assigned.
- NAD + 2-Isopropylmalate → NADH + CO2 + 4MOP in the cytosol. 3-isopropylmalate dehydrogenase, no gene assigned.

superpathway of phospholipid biosynthesis I (bacteria)
- Glycerol-3-phosphate + strcoa → CoA + 1-octadecanoyl-sn-glycerol 3-phosphate in the cytosol. acyl-CoA:sn-glycerol-3-phosphate 1-O-acyltransferase (EC 2.3.1.15), no gene assigned.

One carbon pool by folate
- NADPH + H+ + Dihydrofolate → NADP + Tetrahydrofolate in the cytosol. 5,6,7,8-Tetrahydrofolate:NADP+ oxidoreductase (EC 1.5.1.3), no gene assigned.
- NADPH + CO2 + H+ + Tetrahydrofolate → H2O + NADP + 10-Formyltetrahydrofolate in the cytosol. 10-formyltetrahydrofolate:NADP+ oxidoreductase (EC 1.5.1.6), no gene assigned.

Nucleotide Salvage Pathway
- 2 Phosphate + 3 H+ + GMP → 2 H2O + GTP in the cytosol. GTP diphosphohydrolase, no gene assigned.

Proline Metabolism
- NADPH + L-Glutamate + 2 H+ → H2O + NADP + L-Glutamate5-semialdehyde in the cytosol. D1-pyrroline-5-carboxylate dehydrogenase, mitochondrial, no gene assigned.

beta-Alanine metabolism
- L-Aspartate + H+ → CO2 + beta-Alanine in the cytosol. L-aspartate 1-carboxy-lyase (beta-alanine-forming) (EC 4.1.1.11, 4.1.1.15), no gene assigned.
- ATP + beta-Alanine + Pantoate → PPi + AMP + 2 H+ + PAN in the cytosol. (R)-Pantoate:beta-alanine ligase (AMP-forming) (EC 6.3.2.1), no gene assigned.

Biosynthesis of vancomycin group antibiotics
- CO2 + (S)-4-Hydroxymandelate → O2 + p-hydroxyphenylpyruvate in the cytosol. 4-hydroxyphenylpyruvate:oxygen oxidoreductase (decarboxylating) (EC 1.13.11.46), no gene assigned.

Sulfur metabolism
- NH3 + H+ + 2-Oxobutyrate + H2S → H2O + Homocysteine in the cytosol. L-homocysteine hydrogen-sulfide-lyase (deaminating; 2-oxobutanoate-forming) (EC 4.4.1.2), no gene assigned.

Lipid A-core biosynthesis (E. coli K-12)
- 3 H+ + kdo2-lipid a + ADP-L-glycero-D-manno-heptose → ADP + heptosyl-kdo2-lipidA in the cytosol. heptosyltransferase I (LPS core synthesis) (EC 2.4.-.-), no gene assigned.
- ADP-L-glycero-D-manno-heptose + heptosyl-kdo2-lipidA → ADP + heptosyl-heptosyl-kdo2-lipidA in the cytosol. heptosyltransferase II (LPS core synthesis) (EC 2.-.-.-), no gene assigned.

superpathway of branched chain amino acid biosynthesis
- NADPH + H+ + 2-Aceto-2-hydroxybutanoate → NADP + 2,3-Dihydroxy-3-methylvalerate in the cytosol. ketol-acid reductoisomerase (2-Acetolactate) (EC 1.1.1.86), no gene assigned.

NAD de novo biosynthesis II (from tryptophan)
- L-Alanine + H+ + 3-Hydroxyanthranilate → H2O + 3-Hydroxykynurenine in the cytosol. Kynureninase (EC 3.7.1.3), no gene assigned.
- H2O + NADP + 3-Hydroxykynurenine → NADPH + O2 + H+ + L-Kynurenine in the cytosol. Kynurenine 3-monooxygenase (EC 1.14.13.9), no gene assigned.

superpathway of purine nucleotides de novo biosynthesis II
- ATP + Formate + GAR → ADP + Phosphate + H+ + N-Formyl-GAR in the cytosol. glycinamide ribonucleotide transformylase (EC 2.1.2.-), no gene assigned.

superpathway of (Kdo)2-lipid A biosynthesis
- D-Ribulose5-phosphate → D-Arabinose5-phosphate in the cytosol. D-arabinose-5-phosphate aldose-ketose-isomerase (EC 5.3.1.13), no gene assigned.

Valine, leucine and isoleucine biosynthesis
- H2O + Acetyl-CoA + 3-Methyl-2-oxobutanoate → CoA + H+ + 2-Isopropylmalate in the cytosol. acetyl-CoA:3-methyl-2-oxobutanoate C-acetyltransferase (thioester-hydrolysing, carboxymethyl-forming) (EC 2.3.3.13, 4.1.3.12), no gene assigned.
- 2,3-Dihydroxy-3-methylvalerate → H2O + 3MOP in the cytosol. (R)-2,3-Dihydroxy-3-methylpentanoate hydro-lyase (EC 4.2.1.9), no gene assigned.

Caffeine metabolism
- H2O + NADP + Formaldehyde + XAN → NADPH + O2 + H+ + 1-Methylxanthine in the cytosol. rxn07760 (EC 1.13.12.-), no gene assigned.
- H2O + NADP + Formaldehyde + 1-Methylxanthine → NADPH + O2 + H+ + Theophylline in the cytosol. rxn07766 (EC 1.13.12.-), no gene assigned.

Threonine and Lysine Metabolism
- NADPH + NH3 + 2 H+ + tetrahydrodipicolinate → NADP + meso-2,6-Diaminopimelate in the cytosol. diaminopimelate dehydrogenase, no gene assigned.

Bisphenol degradation
- Acetate + Quinol → H2O + 4-Hydroxyphenylacetate in the cytosol. aryl-ester hydrolase (EC 3.1.1.-, 3.1.1.2), no gene assigned.

L-isoleucine degradation I
- NAD + CoA + 3MOP → NADH + CO2 + 2-Methylbutyryl-CoA in the cytosol. (S)-3-methyl-2-oxopentanoate:NAD+ 2-oxidoreductase (CoA-methylbutanoylating) (EC 1.2.1.-, 1.2.1.25), no gene assigned.

Membrane Metabolism
- Pyruvate + SALC → Chorismate in the cytosol. salicylate synthase, no gene assigned.

Naphthalene degradation
- H2O + NADP + Gentisate → NADPH + O2 + H+ + SALC in the cytosol. salicylate,NADPH:oxygen oxidoreductase (5-hydroxylating) (EC 1.14.13.-), no gene assigned.

Nucleotides and nucleic acids
- CO2 + H2O2 + H+ + Allantoin → 2 H2O + O2 + Urate in the cytosol. uricase (EC 1.7.3.3), no gene assigned.

L-lysine biosynthesis I
- Pyruvate + L-Aspartate4-semialdehyde → 2 H2O + H+ + Dihydrodipicolinate in the cytosol. L-Aspartate-4-semialdehyde hydro-lyase (adding pyruvate and cyclizing) (EC 4.2.1.52), no gene assigned.

D-Alanine metabolism
- ATP + 2 D-Alanine → ADP + Phosphate + H+ + Ala-Ala in the cytosol. D-AlanineD-Alanine ligase (ADP-forming) (EC 6.3.2.4), no gene assigned.

Fatty Acid Metabolism
- 2 H2O + NADP + Octadecenoyl-CoA → NADPH + O2 + 2 H+ + strcoa in the cytosol. stearoyl-CoA desaturase (n-C18:0CoA -> n-C18:1CoA), no gene assigned.
- 7 H2O + ATP + 7 NAD + 8 CoA + 6 FAD + hexadecenoate → 7 NADH + PPi + AMP + 8 Acetyl-CoA + 2 H+ + 6 FADH2 in the cytosol. Fatty acid oxidation (n-C16:1), no gene assigned.

Teichoic acid biosynthesis
- Isopentenyldiphosphate + all-trans-Hexaprenyl diphosphate → PPi + H+ + all-trans-Heptaprenyl diphosphate in the cytosol. trans-hexaprenyltranstransferase (EC 2.5.1.-, 2.5.1.30), no gene assigned.

superpathway of purines degradation in plants
- NH3 + Xanthosine → H2O + H+ + Guanosine in the cytosol. Guanosine aminohydrolase (EC 3.5.4.15), no gene assigned.

trehalose biosynthesis I
- UDP + Trehalose 6-phosphate → UDP-glucose + D-glucose-6-phosphate in the cytosol. UDPglucose:D-glucose-6-phosphate 1-alpha-D-glucosyltransferase (EC 2.4.1.15), no gene assigned.

Aminobenzoate degradation
- CO2 + H2O2 + p-Hydroxybenzaldehyde → O2 + H+ + (S)-4-Hydroxymandelate in the cytosol. (S)-2-Hydroxy-2-(4-hydroxyphenyl)acetate:oxygen 1-oxidoreductase (EC 1.1.3.19), no gene assigned.

Biosynthesis of siderophore group nonribosomal peptides
- Pyruvate + SALC → Isochorismate in the cytosol. isochorismate pyruvate-lyase (salicylate-forming) (EC 4.2.99.21), no gene assigned.

Fatty acid synthesis
- 8 H2O + 16 NADP + 7 CO2 + 7 ACP + Octadecanoyl-ACP → 16 NADPH + 15 H+ + Acetoacetyl-ACP + 7 Malonyl-acyl-carrierprotein- in the cytosol. Fatty acid biosynthesis (n-C18:0), no gene assigned.

Carbon fixation in photosynthetic organisms
- Phosphate + D-fructose-6-phosphate → H2O + Acetylphosphate + D-Erythrose4-phosphate in the cytosol. D-fructose-6-phosphate D-erythrose-4-phosphate-lyase (adding phosphate; acetyl-phosphate-forming) (EC 4.1.2.22), no gene assigned.

Benzoate degradation
- H2O + NADP + Protocatechuate → NADPH + O2 + H+ + 4-Hydroxybenzoate in the cytosol. 4-hydroxybenzoate,NADPH:oxygen oxidoreductase (3-hydroxylating) (EC 1.14.13.2, 1.14.13.33), no gene assigned.